Pathway: Pinene, camphor and geraniol degradation - Sphingomonas qomolangmaensis
KEGG pathway sqo00907
Organism: Sphingomonas qomolangmaensis (Prokaryotes > Bacteria > Alphaproteobacteria > Sphingomonas)
Genes are placed on KEGG's reference pathway by orthology. The organism may not use every step.
Class: Metabolism > Metabolism of terpenoids and polyketides

Reactions
  (2E)-5-Methylhexa-2,4-dienoyl-CoA => 3-Hydroxy-5-methylhex-4-enoyl-CoA. (2E)-5-Methylhexa-2,4-dienoyl-CoA + H2O <=> 3-Hydroxy-5-methylhex-4-enoyl-CoA (R08093, EC 4.2.1.17). Catalysed by enoyl-CoA hydratase: NMP03_08085.
  cis-2-Methyl-5-isopropylhexa-2,5-dienoyl-CoA => 3-Hydroxy-2,6-dimethyl-5-methylene-heptanoyl-CoA. cis-2-Methyl-5-isopropylhexa-2,5-dienoyl-CoA + H2O <=> 3-Hydroxy-2,6-dimethyl-5-methylene-heptanoyl-CoA (R06411, EC 4.2.1.17). Catalysed by enoyl-CoA hydratase: NMP03_08085.
  trans-2-Methyl-5-isopropylhexa-2,5-dienoyl-CoA => 3-Hydroxy-2,6-dimethyl-5-methylene-heptanoyl-CoA. trans-2-Methyl-5-isopropylhexa-2,5-dienoyl-CoA + H2O <=> 3-Hydroxy-2,6-dimethyl-5-methylene-heptanoyl-CoA (R06412, EC 4.2.1.17). Catalysed by enoyl-CoA hydratase: NMP03_08085.
